UMP biosynthesis via de novo pathway in Stenotrophomonas beteli

Class: Pyrimidine metabolism. Proteins placed by automatic annotation (unreviewed entries).

Sub-pathway: (S)-dihydroorotate from bicarbonate
Step 1 of 3: carbamoyl-phosphate synthase (glutamine-hydrolyzing) (EC 6.3.5.5); glutaminase (EC 3.5.1.2). Genes: carA (ARC23_12260, A0A0R0AYY7)
  hydrogencarbonate + L-glutamine + 2 ATP + H2O = carbamoyl phosphate + L-glutamate + 2 ADP + phosphate + 2 H(+) [RHEA:18633]
  L-glutamine + H2O = L-glutamate + NH4(+) [RHEA:15889]
Step 1 of 3: carbamoyl-phosphate synthase (glutamine-hydrolyzing) (EC 6.3.5.5); carbamoyl-phosphate synthase (ammonia) (EC 6.3.4.16). Genes: carB (ARC23_12255, A0A0R0AYR7)
  hydrogencarbonate + L-glutamine + 2 ATP + H2O = carbamoyl phosphate + L-glutamate + 2 ADP + phosphate + 2 H(+) [RHEA:18633]
  hydrogencarbonate + NH4(+) + 2 ATP = carbamoyl phosphate + 2 ADP + phosphate + 2 H(+) [RHEA:18029]
Step 2 of 3: aspartate carbamoyltransferase (EC 2.1.3.2). Genes: pyrB (ARC23_13490, A0A0R0AY62)
  carbamoyl phosphate + L-aspartate = N-carbamoyl-L-aspartate + phosphate + H(+) [RHEA:20013]

Sub-pathway: orotate from (S)-dihydroorotate (quinone route)
Step 1 of 1: dihydroorotate dehydrogenase (quinone) (EC 1.3.5.2). Genes: pyrD (ARC23_10540, A0A0R0BCH2)
  (S)-dihydroorotate + a quinone = orotate + a quinol [RHEA:30187]

Sub-pathway: UMP from orotate
Step 1 of 2: orotate phosphoribosyltransferase (EC 2.4.2.10). Genes: pyrE (ARC23_17785, A0A0R0ASP3)
  orotidine 5'-phosphate + diphosphate = orotate + 5-phospho-alpha-D-ribose 1-diphosphate [RHEA:10380]
Step 2 of 2: orotidine-5'-phosphate decarboxylase (EC 4.1.1.23). Genes: pyrF (ARC23_16790, A0A0R0ATM4)
  orotidine 5'-phosphate + H(+) = UMP + CO2 [RHEA:11596]
